Pathway: Flagellar assembly - Sulfurimonas diazotrophicus
KEGG pathway sdiz02040
Organism: Sulfurimonas diazotrophicus (Prokaryotes > Bacteria > Campylobacterota > Sulfurimonas)
Genes are placed on KEGG's reference pathway by orthology. The organism may not use every step.
Only part of this genome's gene assignments is listed here.
Class: Cellular Processes > Cell motility

Genes:
rpoD (WCY31_06215): RNA polymerase primary sigma factor [K03086]
rpoN (WCY31_07445): RNA polymerase sigma-54 factor [K03092]
